Multi-process regulation > phosphatidylinositol and inositol phosphate system > degradation > SAC phosphoinositide phosphatase activities
Quercus lobata, MapMan bin assignment (PLAZA 5.0)

Identifier: 27.5.2.7
Parent bin: Multi-process regulation > phosphatidylinositol and inositol phosphate system > degradation
Child terms with annotated genes: Multi-process regulation > phosphatidylinositol and inositol phosphate system > degradation > SAC phosphoinositide phosphatase activities > SAC-group-I phosphoinositide 3,5-phosphatase (3); Multi-process regulation > phosphatidylinositol and inositol phosphate system > degradation > SAC phosphoinositide phosphatase activities > SAC-group-II  phosphoinositide 3-/4-phosphatase (4); Multi-process regulation > phosphatidylinositol and inositol phosphate system > degradation > SAC phosphoinositide phosphatase activities > SAC-group-III phosphoinositide phosphatase (1)

Multi-process regulation > phosphatidylinositol and inositol phosphate system > degradation > SAC phosphoinositide phosphatase activities > SAC-group-I phosphoinositide 3,5-phosphatase (3):
LOC115988702, LOC115989397, QL11p002968

Multi-process regulation > phosphatidylinositol and inositol phosphate system > degradation > SAC phosphoinositide phosphatase activities > SAC-group-II  phosphoinositide 3-/4-phosphatase (4):
- QL06p053730
- QL06p052840
- QL07p035146
- QL07p035143

Multi-process regulation > phosphatidylinositol and inositol phosphate system > degradation > SAC phosphoinositide phosphatase activities > SAC-group-III phosphoinositide phosphatase (1):
- QL10p057561
